L-cysteine biosynthesis in Streptomyces spectabilis

Class: Amino-acid biosynthesis. Proteins placed by automatic annotation (unreviewed entries).

Sub-pathway: L-cysteine from L-homocysteine and L-serine
Step 1 of 2: cystathionine beta-synthase (EC 4.2.1.22). Genes: FHS40_006857 (A0A5P2X5Y1)
  L-homocysteine + L-serine = L,L-cystathionine + H2O [RHEA:10112]
